Lipoprotein biosynthesis (N-acyl transfer) in Gordonia oryzae

Class: Protein modification. Proteins placed by automatic annotation (unreviewed entries).

Member: apolipoprotein N-acyltransferase (EC 2.3.1.269). Genes: lnt (EF294_01670, A0A3N4GTE4)
  N-terminal S-1,2-diacyl-sn-glyceryl-L-cysteinyl-[lipoprotein] + a glycerophospholipid = N-acyl-S-1,2-diacyl-sn-glyceryl-L-cysteinyl-[lipoprotein] + a 2-acyl-sn-glycero-3-phospholipid + H(+) [RHEA:48228]
